Vesicle trafficking > multi-pathway trafficking regulation > vesicle tethering > Golgin-mediated tethering > golgin (CASP)
Chenopodium quinoa, MapMan bin assignment (MapMan store resource 546)

Identifier: 22.5.2.10.2
Parent bin: Vesicle trafficking > multi-pathway trafficking regulation > vesicle tethering > Golgin-mediated tethering

Genes assigned to this bin (2):
- aur62025880-ra
- aur62029852-ra
